L-isoleucine biosynthesis in Desulfomicrobium apsheronum

Class: Amino-acid biosynthesis. Proteins placed by automatic annotation (unreviewed entries).

Sub-pathway: 2-oxobutanoate from pyruvate
Step 1 of 3: (R)-citramalate synthase (EC 2.3.3.21). Genes: SAMN04488082_10741 (A0A1I3U781)
  pyruvate + acetyl-CoA + H2O = (3R)-citramalate + CoA + H(+) [RHEA:19045]

Sub-pathway: L-isoleucine from 2-oxobutanoate
Step 1 of 4: acetolactate synthase (EC 2.2.1.6). Genes: SAMN04488082_10490 (A0A1I3SDR9), SAMN04488082_10491 (A0A1I3SE23), SAMN04488082_11534 (A0A1I3X3M6), SAMN04488082_11535 (A0A1I3X3P3), SAMN04488082_11688 (A0A1I3XI87)
  2 pyruvate + H(+) = (2S)-2-acetolactate + CO2 [RHEA:25249]
Step 2 of 4: ketol-acid reductoisomerase (NADP(+)) (EC 1.1.1.86); ketol-acid reductoisomerase [NAD(P)(+)] (EC 1.1.1.383). Genes: ilvC (SAMN04488082_11533, A0A1I3X3Q0)
  (2R)-2,3-dihydroxy-3-methylbutanoate + NADP(+) = (2S)-2-acetolactate + NADPH + H(+) [RHEA:22068]
  (2R,3R)-2,3-dihydroxy-3-methylpentanoate + NADP(+) = (S)-2-ethyl-2-hydroxy-3-oxobutanoate + NADPH + H(+) [RHEA:13493]
Step 3 of 4: dihydroxy-acid dehydratase (EC 4.2.1.9). Genes: ilvD (SAMN04488082_10160, A0A1I3MS79)
  (2R,3R)-2,3-dihydroxy-3-methylpentanoate = (S)-3-methyl-2-oxopentanoate + H2O [RHEA:27694]
  (2R)-2,3-dihydroxy-3-methylbutanoate = 3-methyl-2-oxobutanoate + H2O [RHEA:24809]
Step 4 of 4: branched-chain-amino-acid transaminase (EC 2.6.1.42). Genes: ilvE (SAMN04488082_106135, A0A1I3U044)
  L-isoleucine + 2-oxoglutarate = (S)-3-methyl-2-oxopentanoate + L-glutamate [RHEA:24801]
  L-leucine + 2-oxoglutarate = 4-methyl-2-oxopentanoate + L-glutamate [RHEA:18321]
  L-valine + 2-oxoglutarate = 3-methyl-2-oxobutanoate + L-glutamate [RHEA:24813]
